Biotin biosynthesis in Aureobasidium subglaciale EXF-2481

Class: Cofactor biosynthesis. Proteins placed by automatic annotation (unreviewed entries).

Other members. Genes: AUEXF2481DRAFT_48386 (A0A074Y0B8), AUEXF2481DRAFT_4266 (A0A074YDX7)
